One subsystem of AGORA2 Clostridium aerotolerans DSM 5434, a genome-scale metabolic model of Clostridium aerotolerans DSM 5434, version 2.01: 140 reactions and 22 genes.

1. 14-methyl-hexa-decanoyl-ACP[acyl-carrier-protein] transferase, EC 2.3.1.180
   14-methyl-hexa-decanoyl-ACP + Coenzyme A ⇌ acyl carrier protein + fa12coa,Anteiso-C17:0 CoA Anteisoheptadecanoyl-CoA  (cytosol)
   Genes: T546_RS0116450 or T546_RS0110455 or T546_RS0110185
   MetaNetX MNXR53361

2. 2-methylbutanoyl-CoA[acyl-carrier-protein] transferase, EC 2.3.1.180
   2-methylbutanoyl-CoA(4-) + acyl carrier protein ⇌ 2-methylbutanoyl-ACP,2-methylbutyryl-ACP + Coenzyme A  (cytosol)
   Genes: T546_RS0116450 or T546_RS0110185 or T546_RS0110455
   MetaNetX MNXR53357

3. 12-methyl-tetra-decanoyl-ACP[acyl-carrier-protein] transferase, EC 2.3.1.180
   12-methyl-tetra-decanoyl-ACP + Coenzyme A ⇌ acyl carrier protein + fa4coa,Anteiso-C15:0 CoA Anteisopentadecanoyl-CoA  (cytosol)
   Genes: T546_RS0116450 or T546_RS0110185 or T546_RS0110455
   MetaNetX MNXR53360

4. 2-methylpropionyl-CoA[acyl-carrier-protein] transferase, EC 2.3.1.180
   acyl carrier protein + isobutyryl-CoA(4-) ⇌ 2-methylpropionyl-ACP,isobutyryl-ACP + Coenzyme A  (cytosol)
   Genes: T546_RS0116450 or T546_RS0110185 or T546_RS0110455
   MetaNetX MNXR53359

5. 14-methyl-pentadecanoyl-ACP[acyl-carrier-protein] transferase, EC 2.3.1.180
   14-methyl-pentadecanoyl-ACP + Coenzyme A ⇌ acyl carrier protein + fa6coa,Iso-C16:0 CoA Isohexadecanoyl-CoA  (cytosol)
   Genes: T546_RS0116450 or T546_RS0110185 or T546_RS0110455
   MetaNetX MNXR53365

6. 15-methyl-hexa-decanoyl-ACP[acyl-carrier-protein] transferase, EC 2.3.1.180
   15-methyl-hexa-decanoyl-ACP + Coenzyme A ⇌ acyl carrier protein + fa11coa, Iso-C17:0 CoA Isoheptadecanoyl-CoA  (cytosol)
   Genes: T546_RS0116450 or T546_RS0110455 or T546_RS0110185
   MetaNetX MNXR53363

7. 13-methyl-tetra-decanoyl-ACP[acyl-carrier-protein] transferase, EC 2.3.1.180
   13-methyl-tetra-decanoyl-ACP + Coenzyme A ⇌ acyl carrier protein + fa3coa,Iso-C15:0 CoA Isopentadecanoyl-CoA  (cytosol)
   Genes: T546_RS0116450 or T546_RS0110455 or T546_RS0110185
   MetaNetX MNXR53362

8. 12-methyl-tridecanoyl-ACP[acyl-carrier-protein] transferase, EC 2.3.1.180
   12-methyl-tridecanoyl-ACP + Coenzyme A ⇌ acyl carrier protein + fa1coa,Iso-C14:0 CoA Isotetradecanoyl-CoA  (cytosol)
   Genes: T546_RS0110185 or T546_RS0110455 or T546_RS0116450
   MetaNetX MNXR53364

9. 3-methylbutanoyl-CoA[acyl-carrier-protein] transferase, EC 2.3.1.180
   acyl carrier protein + Isovaleryl-CoA ⇌ 3-methylbutanoyl-ACP,isovaleryl-ACP + Coenzyme A  (cytosol)
   Genes: T546_RS0110455 or T546_RS0110185 or T546_RS0116450
   MetaNetX MNXR53358

10. hexadecanoyl-ACP[acyl-carrier-protein] transferase, EC 2.3.1.180
   Coenzyme A + Palmitoyl-ACP (n-C16:0ACP) ⇌ acyl carrier protein + Palmitoyl-CoA (n-C16:0CoA)  (cytosol)
   Genes: T546_RS0110455 or T546_RS0110185 or T546_RS0116450
   MetaNetX MNXR78083

11. stearyl-ACP[acyl-carrier-protein] transferase, EC 2.3.1.180
   Coenzyme A + Octadecanoyl-ACP (n-C18:0ACP) ⇌ acyl carrier protein + Stearoyl-CoA (n-C18:0CoA)  (cytosol)
   Genes: T546_RS0116450 or T546_RS0110455 or T546_RS0110185
   MetaNetX MNXR53368

12. tetradecanoyl-ACP[acyl-carrier-protein] transferase, EC 2.3.1.180
   Coenzyme A + Myristoyl-ACP (n-C14:0ACP) ⇌ acyl carrier protein + Tetradecanoyl-CoA (n-C14:0CoA)  (cytosol)
   Genes: T546_RS0110455 or T546_RS0110185 or T546_RS0116450
   MetaNetX MNXR53366

13. myristoyl-1-acylglycerol-3-phosphate O-acyltransferase, EC 2.3.1.51
   1-tetradecanoyl-sn-glycerol 3-phosphate + Tetradecanoyl-CoA (n-C14:0CoA) → Coenzyme A + 1,2-ditetradecanoyl-sn-glycerol 3-phosphate  (cytosol)
   Genes: T546_RS24025 or T546_RS0112840
   MetaNetX MNXR94333

14. CDP-diacylglycerol synthetase (n-C14:0), EC 2.7.7.41
   CTP + proton + 1,2-ditetradecanoyl-sn-glycerol 3-phosphate → CDP-1,2-ditetradecanoylglycerol + Diphosphate  (cytosol)
   Genes: T546_RS0102700
   MetaNetX MNXR82152

15. Phosphatidylglycerol synthase (n-C14:0), EC 2.7.8.5
   CDP-1,2-ditetradecanoylglycerol + Glycerol 3-phosphate → CMP + proton + Phosphatidylglycerophosphate (ditetradecanoyl, n-C14:0)  (cytosol)
   Genes: T546_RS0109435
   MetaNetX MNXR69693

16. stearoyl-1-acylglycerol-3-phosphate O-acyltransferase, EC 2.3.1.51
   1-octadecanoyl-sn-glycerol 3-phosphate + Stearoyl-CoA (n-C18:0CoA) → Coenzyme A + 1,2-dioctadecanoyl-sn-glycerol 3-phosphate  (cytosol)
   Genes: T546_RS24025 or T546_RS0112840
   MetaNetX MNXR94334

17. CDP-diacylglycerol synthetase (n-C18:0), EC 2.7.7.41
   CTP + proton + 1,2-dioctadecanoyl-sn-glycerol 3-phosphate → CDP-1,2-dioctadecanoylglycerol + Diphosphate  (cytosol)
   Genes: T546_RS0102700
   MetaNetX MNXR82154

18. Phosphatidylglycerol synthase (n-C18:0), EC 2.7.8.5
   CDP-1,2-dioctadecanoylglycerol + Glycerol 3-phosphate → CMP + proton + Phosphatidylglycerophosphate (dioctadecanoyl, n-C18:0)  (cytosol)
   Genes: T546_RS0109435
   MetaNetX MNXR69698

19. phosphatidylglycerol phosphate phosphatase (n-C18:0), EC 3.1.3.27
   Water + Phosphatidylglycerophosphate (dioctadecanoyl, n-C18:0) → Phosphatidylglycerol (dioctadecanoyl, n-C18:0) + hydrogenphosphate  (cytosol)
   MetaNetX MNXR69686

20. stearoyl-cardiolipin synthase, EC 2.7.8.-
   2 Phosphatidylglycerol (dioctadecanoyl, n-C18:0) ⇌ cardiolipin (tetraoctadecanoyl, n-C18:0) + Glycerol  (cytosol)
   Genes: T546_RS0102185 or T546_RS0112850
   MetaNetX MNXR80555

21. myristoyl-cardiolipin synthase, EC 2.7.8.-
   2 Phosphatidylglycerol (ditetradecanoyl, n-C14:0) ⇌ cardiolipin (tetratetradecanoyl, n-C14:0) + Glycerol  (cytosol)
   Genes: T546_RS0102185 or T546_RS0112850
   MetaNetX MNXR94338

22. palmitoyl-cardiolipin synthase, EC 2.7.8.-
   2 Phosphatidylglycerol (dihexadecanoyl, n-C16:0) ⇌ cardiolipin (tetrahexadecanoyl, n-C16:0) + Glycerol  (cytosol)
   Genes: T546_RS0112850 or T546_RS0102185
   MetaNetX MNXR80553

23. anteisopentadecanoyl-cardiolipin synthase, EC 2.7.8.-
   2 Phosphatidylglycerol (12-methyl-tetradecanoyl, anteiso-C15) ⇌ cardiolipin (12-methyl-tetradecanoyl, anteiso-C15) + Glycerol  (cytosol)
   Genes: T546_RS0102185 or T546_RS0112850
   MetaNetX MNXR80560

24. anteisoheptadecanoyl-cardiolipin synthase, EC 2.7.8.-
   2 Phosphatidylglycerol (14-methyl-hexadecanoyl, anteiso-C17) ⇌ cardiolipin (14-methyl-hexadecanoyl, anteiso-C17) + Glycerol  (cytosol)
   Genes: T546_RS0102185 or T546_RS0112850
   MetaNetX MNXR80557

25. isotetradecanoyl-cardiolipin synthase, EC 2.7.8.-
   2 Phosphatidylglycerol (12-methyltridecanoyl, iso-C14) ⇌ cardiolipin (12-methyl-tridecanoyl, iso-C14) + Glycerol  (cytosol)
   Genes: T546_RS0102185 or T546_RS0112850
   MetaNetX MNXR80558

26. isopentadecanoyl-cardiolipin synthase, EC 2.7.8.-
   2 Phosphatidylglycerol (13-methyltetradecanoyl, iso-C15) ⇌ cardiolipin (13-methyl-tetradecanoyl, iso-C15) + Glycerol  (cytosol)
   Genes: T546_RS0102185 or T546_RS0112850
   MetaNetX MNXR80559

27. isohexadecanoyl-cardiolipin synthase, EC 2.7.8.-
   2 Phosphatidylglycerol (14-methylpentadecanoyl, iso-C16) ⇌ cardiolipin (14-methyl-pentadecanoyl, iso-C16) + Glycerol  (cytosol)
   Genes: T546_RS0112850 or T546_RS0102185
   MetaNetX MNXR80561

28. isoheptadecanoyl-cardiolipin synthase, EC 2.7.8.-
   2 Phosphatidylglycerol (15-methyl-hexadecanoyl, iso-C17) ⇌ cardiolipin (15-methyl-hexadecanoyl, iso-C17) + Glycerol  (cytosol)
   Genes: T546_RS0112850 or T546_RS0102185
   MetaNetX MNXR80556

29. Glycerol dehydrogenase, EC 1.1.1.6
   Glycerol + Nicotinamide adenine dinucleotide → glycerone + proton + Nicotinamide adenine dinucleotide - reduced  (cytosol)
   Genes: T546_RS0113365 or T546_RS23550 or T546_RS22945
   MetaNetX MNXR69172

30. Glycerol Kinase, EC 2.7.1.30
   ATP + Glycerol → ADP + Glycerol 3-phosphate + proton  (cytosol)
   Genes: T546_RS0107265 or T546_RS0120205
   Rhea 21647; KEGG R00847; MetaNetX MNXR100348

31. glycerol-3-phosphate acyltransferase (C12:0), EC 2.3.1.15
   Dodecanoyl-ACP (n-C12:0ACP) + Glycerol 3-phosphate → 1-acyl-sn-glycerol 3-phosphate(2-) + acyl carrier protein  (cytosol)
   Genes: T546_RS0108680 and T546_RS0109520
   MetaNetX MNXR55513

32. 1-tetradecanoyl-sn-glycerol 3-phosphate O-acyltransferase (n-C12:0), EC 2.3.1.51
   1-acyl-sn-glycerol 3-phosphate(2-) + Dodecanoyl-ACP (n-C12:0ACP) → acyl carrier protein + 1,2-didodecanoyl-sn-glycerol 3-phosphate  (cytosol)
   Genes: T546_RS0112840 or T546_RS24025
   MetaNetX MNXR68311

33. CDP-diacylglycerol synthetase (n-C12:0), EC 2.7.7.41
   CTP + proton + 1,2-didodecanoyl-sn-glycerol 3-phosphate → CDP-1,2-didodecanoylglycerol + Diphosphate  (cytosol)
   Genes: T546_RS0102700
   MetaNetX MNXR68647

34. Phosphatidylglycerol synthase (n-C12:0), EC 2.7.8.5
   CDP-1,2-didodecanoylglycerol + Glycerol 3-phosphate → CMP + proton + Phosphatidylglycerophosphate (didodecanoyl, n-C12:0)  (cytosol)
   Genes: T546_RS0109435
   MetaNetX MNXR69692

35. Lysophospholipase L1 (2-acylglycerophosphotidate, n-C12:0), EC 3.1.1.5
   1-acyl-sn-glycerol 3-phosphate(2-) + Water → laurate + Glycerol 3-phosphate + proton  (cytosol)
   Genes: T546_RS0110960
   MetaNetX MNXR3269

36. glycerol-3-phosphate acyltransferase (C14:0), EC 2.3.1.15
   Glycerol 3-phosphate + Myristoyl-ACP (n-C14:0ACP) → 1-tetradecanoyl-sn-glycerol 3-phosphate + acyl carrier protein  (cytosol)
   Genes: T546_RS0108680 and T546_RS0109520
   MetaNetX MNXR69065

37. 1-tetradecanoyl-sn-glycerol 3-phosphate O-acyltransferase (n-C14:0), EC 2.3.1.51
   1-tetradecanoyl-sn-glycerol 3-phosphate + Myristoyl-ACP (n-C14:0ACP) → acyl carrier protein + 1,2-ditetradecanoyl-sn-glycerol 3-phosphate  (cytosol)
   Genes: T546_RS0112840 or T546_RS24025
   MetaNetX MNXR81582

38. Lysophospholipase L1 (2-acylglycerophosphotidate, n-C14:0), EC 3.1.1.5
   1-tetradecanoyl-sn-glycerol 3-phosphate + Water → Glycerol 3-phosphate + proton + tetradecanoate (n-C14:0)  (cytosol)
   Genes: T546_RS0110960
   MetaNetX MNXR3270

39. glycerol-3-phosphate acyltransferase (C14:1), EC 2.3.1.15
   Glycerol 3-phosphate + cis-tetradec-7-enoyl-[acyl-carrier protein] (n-C14:1) → 1-tetradec-7-enoyl-sn-glycerol 3-phosphate + acyl carrier protein  (cytosol)
   Genes: T546_RS0108680 and T546_RS0109520
   MetaNetX MNXR69066

40. 1-tetradec-7-enoyl-sn-glycerol 3-phosphate O-acyltransferase (n-C14:1), EC 2.3.1.51
   1-tetradec-7-enoyl-sn-glycerol 3-phosphate + cis-tetradec-7-enoyl-[acyl-carrier protein] (n-C14:1) → acyl carrier protein + 1,2-ditetradec-7-enoyl-sn-glycerol 3-phosphate  (cytosol)
   Genes: T546_RS24025 or T546_RS0112840
   MetaNetX MNXR68313

41. CDP-diacylglycerol synthetase (n-C14:1), EC 2.7.7.41
   CTP + proton + 1,2-ditetradec-7-enoyl-sn-glycerol 3-phosphate → CDP-1,2-ditetradec-7-enoylglycerol + Diphosphate  (cytosol)
   Genes: T546_RS0102700
   MetaNetX MNXR68649

42. Phosphatidylglycerol synthase (n-C14:1), EC 2.7.8.5
   CDP-1,2-ditetradec-7-enoylglycerol + Glycerol 3-phosphate → CMP + proton + Phosphatidylglycerophosphate (ditetradec-7-enoyl, n-C14:1)  (cytosol)
   Genes: T546_RS0109435
   MetaNetX MNXR69694

43. Lysophospholipase L1 (2-acylglycerophosphotidate, n-C14:1), EC 3.1.1.5
   1-tetradec-7-enoyl-sn-glycerol 3-phosphate + Water → Glycerol 3-phosphate + proton + tetradecenoate (n-C14:1)  (cytosol)
   Genes: T546_RS0110960
   MetaNetX MNXR69333

44. glycerol-3-phosphate acyltransferase (C16:0), EC 2.3.1.15
   Glycerol 3-phosphate + Palmitoyl-ACP (n-C16:0ACP) → 1-hexadecanoyl-sn-glycerol 3-phosphate + acyl carrier protein  (cytosol)
   Genes: T546_RS0108680 and T546_RS0109520
   MetaNetX MNXR69067

45. palmitoyl-1-acylglycerol-3-phosphate O-acyltransferase, EC 2.3.1.51
   1-hexadecanoyl-sn-glycerol 3-phosphate + Palmitoyl-CoA (n-C16:0CoA) → Coenzyme A + 1,2-dihexadecanoyl-sn-glycerol 3-phosphate  (cytosol)
   Genes: T546_RS0112840 or T546_RS24025
   MetaNetX MNXR94332

46. CDP-diacylglycerol synthetase (n-C16:0), EC 2.7.7.41
   CTP + proton + 1,2-dihexadecanoyl-sn-glycerol 3-phosphate → CDP-1,2-dihexadecanoylglycerol + Diphosphate  (cytosol)
   Genes: T546_RS0102700
   MetaNetX MNXR82153

47. Phosphatidylglycerol synthase (n-C16:0), EC 2.7.8.5
   CDP-1,2-dihexadecanoylglycerol + Glycerol 3-phosphate → CMP + proton + Phosphatidylglycerophosphate (dihexadecanoyl, n-C16:0)  (cytosol)
   Genes: T546_RS0109435
   MetaNetX MNXR69695

48. 1-hexadecanoyl-sn-glycerol 3-phosphate O-acyltransferase (n-C16:0), EC 2.3.1.51
   1-hexadecanoyl-sn-glycerol 3-phosphate + Palmitoyl-ACP (n-C16:0ACP) → acyl carrier protein + 1,2-dihexadecanoyl-sn-glycerol 3-phosphate  (cytosol)
   Genes: T546_RS0112840 or T546_RS24025
   MetaNetX MNXR81583

49. Lysophospholipase L1 (2-acylglycerophosphotidate, n-C16:0), EC 3.1.1.5
   1-hexadecanoyl-sn-glycerol 3-phosphate + Water → Glycerol 3-phosphate + proton + Hexadecanoate (n-C16:0)  (cytosol)
   Genes: T546_RS0110960
   MetaNetX MNXR69334

50. glycerol-3-phosphate acyltransferase (C16:1), EC 2.3.1.15
   Glycerol 3-phosphate + cis-hexadec-9-enoyl-[acyl-carrier protein] (n-C16:1) → 1-hexadec-9-enoyl-sn-glycerol 3-phosphate + acyl carrier protein  (cytosol)
   Genes: T546_RS0109520 and T546_RS0108680
   MetaNetX MNXR82925

51. 1-hexadec-7-enoyl-sn-glycerol 3-phosphate O-acyltransferase (n-C16:1), EC 2.3.1.51
   1-hexadec-9-enoyl-sn-glycerol 3-phosphate + cis-hexadec-9-enoyl-[acyl-carrier protein] (n-C16:1) → acyl carrier protein + 1,2-dihexadec-9-enoyl-sn-glycerol 3-phosphate  (cytosol)
   Genes: T546_RS0112840 or T546_RS24025
   MetaNetX MNXR81585

52. CDP-diacylglycerol synthetase (n-C16:1), EC 2.7.7.41
   CTP + proton + 1,2-dihexadec-9-enoyl-sn-glycerol 3-phosphate → CDP-1,2-dihexadec-9-enoylglycerol + Diphosphate  (cytosol)
   Genes: T546_RS0102700
   MetaNetX MNXR68652

53. Phosphatidylglycerol synthase (n-C16:1), EC 2.7.8.5
   CDP-1,2-dihexadec-9-enoylglycerol + Glycerol 3-phosphate → CMP + proton + Phosphatidylglycerophosphate (dihexadec-9-enoyl, n-C16:1)  (cytosol)
   Genes: T546_RS0109435
   MetaNetX MNXR69697

54. Lysophospholipase L1 (2-acylglycerophosphotidate, n-C16:1), EC 3.1.1.5
   1-hexadec-9-enoyl-sn-glycerol 3-phosphate + Water → Glycerol 3-phosphate + proton + Hexadecenoate (n-C16:1)  (cytosol)
   Genes: T546_RS0110960
   MetaNetX MNXR80380

55. glycerol-3-phosphate acyltransferase (C18:0), EC 2.3.1.15
   Glycerol 3-phosphate + Octadecanoyl-ACP (n-C18:0ACP) → 1-octadecanoyl-sn-glycerol 3-phosphate + acyl carrier protein  (cytosol)
   Genes: T546_RS0108680 and T546_RS0109520
   MetaNetX MNXR82926

56. 1-octadecanoyl-sn-glycerol 3-phosphate O-acyltransferase (n-C18:0), EC 2.3.1.51
   1-octadecanoyl-sn-glycerol 3-phosphate + Octadecanoyl-ACP (n-C18:0ACP) → acyl carrier protein + 1,2-dioctadecanoyl-sn-glycerol 3-phosphate  (cytosol)
   Genes: T546_RS0112840 or T546_RS24025
   MetaNetX MNXR81586

57. Lysophospholipase L1 (2-acylglycerophosphotidate, n-C18:0), EC 3.1.1.5
   1-octadecanoyl-sn-glycerol 3-phosphate + Water → Glycerol 3-phosphate + proton + octadecanoate (n-C18:0)  (cytosol)
   Genes: T546_RS0110960
   MetaNetX MNXR69336

58. glycerol-3-phosphate acyltransferase (C18:1), EC 2.3.1.15
   Glycerol 3-phosphate + cis-octadec-11-enoyl-[acyl-carrier protein] (n-C18:1) → 1-octadec-11-enoyl-sn-glycerol 3-phosphate + acyl carrier protein  (cytosol)
   Genes: T546_RS0109520 and T546_RS0108680
   MetaNetX MNXR82928

59. 1-octadec-7-enoyl-sn-glycerol 3-phosphate O-acyltransferase (n-C18:1), EC 2.3.1.51
   1-octadec-11-enoyl-sn-glycerol 3-phosphate + cis-octadec-11-enoyl-[acyl-carrier protein] (n-C18:1) → acyl carrier protein + 1,2-dioctadec-11-enoyl-sn-glycerol 3-phosphate  (cytosol)
   Genes: T546_RS24025 or T546_RS0112840
   MetaNetX MNXR81588

60. CDP-diacylglycerol synthetase (n-C18:1), EC 2.7.7.41
   CTP + proton + 1,2-dioctadec-11-enoyl-sn-glycerol 3-phosphate → CDP-1,2-dioctadec-11-enoylglycerol + Diphosphate  (cytosol)
   Genes: T546_RS0102700
   MetaNetX MNXR68654

61. Phosphatidylglycerol synthase (n-C18:1), EC 2.7.8.5
   CDP-1,2-dioctadec-11-enoylglycerol + Glycerol 3-phosphate → CMP + proton + Phosphatidylglycerophosphate (dioctadec-11-enoyl, n-C18:1)  (cytosol)
   Genes: T546_RS0109435
   MetaNetX MNXR69699

62. Lysophospholipase L1 (2-acylglycerophosphotidate, n-C18:1), EC 3.1.1.5
   1-octadec-11-enoyl-sn-glycerol 3-phosphate + Water → Glycerol 3-phosphate + proton + octadecenoate (n-C18:1)  (cytosol)
   Genes: T546_RS0110960
   MetaNetX MNXR69337

63. anteisopentadecanoyl-glycerol-3-phosphate O-acyltransferase, EC 2.3.1.15
   fa4coa,Anteiso-C15:0 CoA Anteisopentadecanoyl-CoA + Glycerol 3-phosphate + proton → 1-anteisopentadecanoyl-sn-glycerol 3-phosphate (12-methyl-tetradecanoyl, anteiso-C15) + Coenzyme A  (cytosol)
   Genes: T546_RS0109520 and T546_RS0108680
   MetaNetX MNXR28666

64. anteisopentadecanoyl-1-acylglycerol-3-phosphate O-acyltransferase, EC 2.3.1.51
   1-anteisopentadecanoyl-sn-glycerol 3-phosphate (12-methyl-tetradecanoyl, anteiso-C15) + fa4coa,Anteiso-C15:0 CoA Anteisopentadecanoyl-CoA → Coenzyme A + proton + 1,2-dianteisopentadecanoyl-sn-glycerol 3-phosphate (12-methyl-tetradecanoyl, anteiso-C15)  (cytosol)
   Genes: T546_RS0112840 or T546_RS24025
   MetaNetX MNXR28675

65. anteisopentadecanoyl-phosphatidate cytidylyltransferase, EC 2.7.7.41
   CTP + proton + 1,2-dianteisopentadecanoyl-sn-glycerol 3-phosphate (12-methyl-tetradecanoyl, anteiso-C15) → CDP-1,2-dianteisopentadecanoylglycerol (12-methyl-tetradecanoyl, anteiso-C15) + Diphosphate  (cytosol)
   Genes: T546_RS0102700
   MetaNetX MNXR80505

66. anteisopentadecanoyl-CDPdiacylglycerolsn-glycerol-3-phosphate 3-phosphatidyltransferase, EC 2.7.8.5
   CDP-1,2-dianteisopentadecanoylglycerol (12-methyl-tetradecanoyl, anteiso-C15) + Glycerol 3-phosphate → CMP + proton + Phosphatidylglycerophosphate (12-methyl-tetradecanoyl, anteiso-C15)  (cytosol)
   Genes: T546_RS0109435
   MetaNetX MNXR28720

67. anteisoheptadecanoyl-glycerol-3-phosphate O-acyltransferase, EC 2.3.1.15
   fa12coa,Anteiso-C17:0 CoA Anteisoheptadecanoyl-CoA + Glycerol 3-phosphate → 1-anteisoheptadecanoyl-sn-glycerol 3-phosphate (14-methyl-hexadecanoyl, anteiso-C17) + Coenzyme A  (cytosol)
   Genes: T546_RS0109520 and T546_RS0108680
   MetaNetX MNXR28663

68. anteisoheptadecanoyl-1-acylglycerol-3-phosphate O-acyltransferase, EC 2.3.1.51
   1-anteisoheptadecanoyl-sn-glycerol 3-phosphate (14-methyl-hexadecanoyl, anteiso-C17) + fa12coa,Anteiso-C17:0 CoA Anteisoheptadecanoyl-CoA → Coenzyme A + 1,2-dianteisoheptadecanoyl-sn-glycerol 3-phosphate (14-methyl-hexadecanoyl, anteiso-C17)  (cytosol)
   Genes: T546_RS24025 or T546_RS0112840
   MetaNetX MNXR28671

69. anteisoheptadecanoyl-phosphatidate cytidylyltransferase, EC 2.7.7.41
   CTP + proton + 1,2-dianteisoheptadecanoyl-sn-glycerol 3-phosphate (14-methyl-hexadecanoyl, anteiso-C17) → CDP-1,2-dianteisoheptadecanoylglycerol (14-methyl-hexadecanoyl, anteiso-C17) + Diphosphate  (cytosol)
   Genes: T546_RS0102700
   MetaNetX MNXR80502

70. anteisoheptadecanoyl-CDPdiacylglycerolsn-glycerol-3-phosphate 3-phosphatidyltransferase, EC 2.7.8.5
   CDP-1,2-dianteisoheptadecanoylglycerol (14-methyl-hexadecanoyl, anteiso-C17) + Glycerol 3-phosphate → CMP + proton + Phosphatidylglycerophosphate (14-methyl-hexadecanoyl, anteiso-C17)  (cytosol)
   Genes: T546_RS0109435
   MetaNetX MNXR28717

71. anteisoheptadecanoyl-Phosphatidylglycerophosphate phosphohydrolase, EC 3.1.3.27
   Water + Phosphatidylglycerophosphate (14-methyl-hexadecanoyl, anteiso-C17) → Phosphatidylglycerol (14-methyl-hexadecanoyl, anteiso-C17) + hydrogenphosphate  (cytosol)
   MetaNetX MNXR28723

72. anteisoheptadecanoyl-CDPdiacylglycerol-serine O-phosphatidyltransferase, EC 2.7.8.8
   CDP-1,2-dianteisoheptadecanoylglycerol (14-methyl-hexadecanoyl, anteiso-C17) + L-serine → CMP + proton + Phosphatidylserine (14-methyl-hexadecanoyl, anteiso-C17)  (cytosol)
   MetaNetX MNXR28684

73. anteisoheptadecanoyl-phosphatidylserine decarboxylase, EC 4.1.1.65
   proton + Phosphatidylserine (14-methyl-hexadecanoyl, anteiso-C17) → Carbon dioxide + Phosphatidylethanolamine (14-methyl-hexadecanoyl, anteiso-C17)  (cytosol)
   MetaNetX MNXR28690

74. anteisoheptadecanoyl-phosphatidic acid phosphatase, EC 3.1.3.4
   Water + 1,2-dianteisoheptadecanoyl-sn-glycerol 3-phosphate (14-methyl-hexadecanoyl, anteiso-C17) → 1,2-Dianteisoheptadecanoyl-sn-glycerol + hydrogenphosphate  (cytosol)
   MetaNetX MNXR28696

75. anteisoheptadecanoyl-UDP-glucosyltransferase (monoglucosyl)
   1,2-Dianteisoheptadecanoyl-sn-glycerol + UDPglucose ⇌ proton + Monoglucosyl-1,2 dianteisoheptadecanoylglycerol + UDP  (cytosol)
   MetaNetX MNXR80529

76. anteisoheptadecanoyl-UDP-glucosyltransferase (diglucosyl)
   Monoglucosyl-1,2 dianteisoheptadecanoylglycerol + UDPglucose ⇌ Diglucosyl-1,2 dianteisoheptadecanoylglycerol + proton + UDP  (cytosol)
   MetaNetX MNXR80520

77. isotetradecanoyl-glycerol-3-phosphate O-acyltransferase, EC 2.3.1.15
   Glycerol 3-phosphate + proton + fa1coa,Iso-C14:0 CoA Isotetradecanoyl-CoA → 1-isotetradecanoyl-sn-glycerol 3-phosphate (12-methyl-tridecanoyl, iso-C14) + Coenzyme A  (cytosol)
   Genes: T546_RS0109520 and T546_RS0108680
   MetaNetX MNXR28664

78. isotetradecanoyl-1-acylglycerol-3-phosphate O-acyltransferase, EC 2.3.1.51
   1-isotetradecanoyl-sn-glycerol 3-phosphate (12-methyl-tridecanoyl, iso-C14) + fa1coa,Iso-C14:0 CoA Isotetradecanoyl-CoA → Coenzyme A + proton + 1,2-diisotetradecanoyl-sn-glycerol 3-phosphate (12-methyl-tridecanoyl, iso-C14)  (cytosol)
   Genes: T546_RS0112840 or T546_RS24025
   MetaNetX MNXR28673

79. isotetradecanoyl-phosphatidate cytidylyltransferase, EC 2.7.7.41
   CTP + proton + 1,2-diisotetradecanoyl-sn-glycerol 3-phosphate (12-methyl-tridecanoyl, iso-C14) → CDP-1,2-diisotetradecanoylglycerol (12-methyl-tridecanoyl, iso-C14) + Diphosphate  (cytosol)
   Genes: T546_RS0102700
   MetaNetX MNXR80503

80. isotetradecanoyl-CDPdiacylglycerolsn-glycerol-3-phosphate 3-phosphatidyltransferase, EC 2.7.8.5
   CDP-1,2-diisotetradecanoylglycerol (12-methyl-tridecanoyl, iso-C14) + Glycerol 3-phosphate → CMP + proton + Phosphatidylglycerophosphate (12-methyltridecanoyl, iso-C14)  (cytosol)
   Genes: T546_RS0109435
   MetaNetX MNXR28718

81. isopentadecanoyl-glycerol-3-phosphate O-acyltransferase, EC 2.3.1.15
   Glycerol 3-phosphate + proton + fa3coa,Iso-C15:0 CoA Isopentadecanoyl-CoA → 1-isopentadecanoyl-sn-glycerol 3-phosphate (13-methyl-tetradecanoyl, iso-C15) + Coenzyme A  (cytosol)
   Genes: T546_RS0109520 and T546_RS0108680
   MetaNetX MNXR28665

82. isopentadecanoyl-1-acylglycerol-3-phosphate O-acyltransferase, EC 2.3.1.51
   1-isopentadecanoyl-sn-glycerol 3-phosphate (13-methyl-tetradecanoyl, iso-C15) + fa3coa,Iso-C15:0 CoA Isopentadecanoyl-CoA → Coenzyme A + proton + 1,2-diisopentadecanoyl-sn-glycerol 3-phosphate (13-methyl-tetradecanoyl, iso-C15)  (cytosol)
   Genes: T546_RS0112840 or T546_RS24025
   MetaNetX MNXR28674

83. isopentadecanoyl-phosphatidate cytidylyltransferase, EC 2.7.7.41
   CTP + proton + 1,2-diisopentadecanoyl-sn-glycerol 3-phosphate (13-methyl-tetradecanoyl, iso-C15) → CDP-1,2-diisopentadecanoylglycerol (13-methyl-tetradecanoyl, iso-C15) + Diphosphate  (cytosol)
   Genes: T546_RS0102700
   MetaNetX MNXR80504

84. isopentadecanoyl-CDPdiacylglycerolsn-glycerol-3-phosphate 3-phosphatidyltransferase, EC 2.7.8.5
   CDP-1,2-diisopentadecanoylglycerol (13-methyl-tetradecanoyl, iso-C15) + Glycerol 3-phosphate → CMP + proton + Phosphatidylglycerophosphate (13-methyltetradecanoyl, iso-C15)  (cytosol)
   Genes: T546_RS0109435
   MetaNetX MNXR28719

85. isohexadecanoyl-glycerol-3-phosphate O-acyltransferase, EC 2.3.1.15
   Glycerol 3-phosphate + proton + fa6coa,Iso-C16:0 CoA Isohexadecanoyl-CoA → 1-isohexadecanoyl-sn-glycerol 3-phosphate (14-methyl-pentadecanoyl, iso-C16) + Coenzyme A  (cytosol)
   Genes: T546_RS0109520 and T546_RS0108680
   MetaNetX MNXR28667

86. isohexadecanoyl-1-acylglycerol-3-phosphate O-acyltransferase, EC 2.3.1.51
   1-isohexadecanoyl-sn-glycerol 3-phosphate (14-methyl-pentadecanoyl, iso-C16) + fa6coa,Iso-C16:0 CoA Isohexadecanoyl-CoA → Coenzyme A + proton + 1,2-diisohexadecanoyl-sn-glycerol 3-phosphate (14-methyl-pentadecanoyl, iso-C16)  (cytosol)
   Genes: T546_RS0112840 or T546_RS24025
   MetaNetX MNXR28676

87. isohexadecanoyl-phosphatidate cytidylyltransferase, EC 2.7.7.41
   CTP + proton + 1,2-diisohexadecanoyl-sn-glycerol 3-phosphate (14-methyl-pentadecanoyl, iso-C16) → CDP-1,2-diisohexadecanoylglycerol (14-methyl-pentadecanoyl, iso-C16) + Diphosphate  (cytosol)
   Genes: T546_RS0102700
   MetaNetX MNXR80506

88. isohexadecanoyl-CDPdiacylglycerolsn-glycerol-3-phosphate 3-phosphatidyltransferase, EC 2.7.8.5
   CDP-1,2-diisohexadecanoylglycerol (14-methyl-pentadecanoyl, iso-C16) + Glycerol 3-phosphate → CMP + proton + Phosphatidylglycerophosphate (14-methylpentadecanoyl, iso-C16)  (cytosol)
   Genes: T546_RS0109435
   MetaNetX MNXR28721

89. isoheptadecanoyl-glycerol-3-phosphate O-acyltransferase, EC 2.3.1.15
   Glycerol 3-phosphate + fa11coa, Iso-C17:0 CoA Isoheptadecanoyl-CoA → 1-isoheptadecanoyl-sn-glycerol 3-phosphate (15-methyl-hexadecanoyl, iso-C17) + Coenzyme A  (cytosol)
   Genes: T546_RS0109520 and T546_RS0108680
   MetaNetX MNXR28662

90. isoheptadecanoyl-1-acylglycerol-3-phosphate O-acyltransferase, EC 2.3.1.51
   1-isoheptadecanoyl-sn-glycerol 3-phosphate (15-methyl-hexadecanoyl, iso-C17) + fa11coa, Iso-C17:0 CoA Isoheptadecanoyl-CoA → Coenzyme A + 1,2-diisoheptadecanoyl-sn-glycerol 3-phosphate (15-methyl-hexadecanoyl, iso-C17)  (cytosol)
   Genes: T546_RS0112840 or T546_RS24025
   MetaNetX MNXR28672

91. isoheptadecanoyl-phosphatidate cytidylyltransferase, EC 2.7.7.41
   CTP + proton + 1,2-diisoheptadecanoyl-sn-glycerol 3-phosphate (15-methyl-hexadecanoyl, iso-C17) → CDP-1,2-diisoheptadecanoylglycerol (15-methyl-hexadecanoyl, iso-C17) + Diphosphate  (cytosol)
   Genes: T546_RS0102700
   MetaNetX MNXR80501

92. isoheptadecanoyl-CDPdiacylglycerolsn-glycerol-3-phosphate 3-phosphatidyltransferase, EC 2.7.8.5
   CDP-1,2-diisoheptadecanoylglycerol (15-methyl-hexadecanoyl, iso-C17) + Glycerol 3-phosphate → CMP + proton + Phosphatidylglycerophosphate (15-methyl-hexadecanoyl, iso-C17)  (cytosol)
   Genes: T546_RS0109435
   MetaNetX MNXR28716

93. isoheptadecanoyl-Phosphatidylglycerophosphate phosphohydrolase, EC 3.1.3.27
   Water + Phosphatidylglycerophosphate (15-methyl-hexadecanoyl, iso-C17) → Phosphatidylglycerol (15-methyl-hexadecanoyl, iso-C17) + hydrogenphosphate  (cytosol)
   MetaNetX MNXR28722

94. isoheptadecanoyl-CDPdiacylglycerol-serine O-phosphatidyltransferase, EC 2.7.8.8
   CDP-1,2-diisoheptadecanoylglycerol (15-methyl-hexadecanoyl, iso-C17) + L-serine → CMP + proton + Phosphatidylserine (15-methyl-hexadecanoyl, iso-C17)  (cytosol)
   MetaNetX MNXR28683

95. isoheptadecanoyl-phosphatidylserine decarboxylase, EC 4.1.1.65
   proton + Phosphatidylserine (15-methyl-hexadecanoyl, iso-C17) → Carbon dioxide + Phosphatidylethanolamine (15-methyl-hexadecanoyl, iso-C17)  (cytosol)
   MetaNetX MNXR28689

96. isoheptadecanoyl-phosphatidic acid phosphatase, EC 3.1.3.4
   Water + 1,2-diisoheptadecanoyl-sn-glycerol 3-phosphate (15-methyl-hexadecanoyl, iso-C17) → 1,2-Diisoheptadecanoyl-sn-glycerol + hydrogenphosphate  (cytosol)
   MetaNetX MNXR28695

97. glycerol-3-phosphate cytidylyltransferase, EC 2.7.7.39
   CTP + Glycerol 3-phosphate + proton → CDPglycerol + Diphosphate  (cytosol)
   MetaNetX MNXR99874

98. Glycerol-3-Phosphate Dehydrogenase (NAD), EC 1.1.1.94
   Glycerol 3-phosphate + Nicotinamide adenine dinucleotide ⇌ Dihydroxyacetone phosphate + proton + Nicotinamide adenine dinucleotide - reduced  (cytosol)
   Genes: T546_RS0108685
   MetaNetX MNXR2438

99. Alkaline Phosphatase, EC 3.1.3.1
   Dihydroxyacetone phosphate + Water → glycerone + hydrogenphosphate  (cytosol)
   Genes: T546_RS0102075 or T546_RS22920 or T546_RS0109075
   MetaNetX MNXR662

100. glycerol-3-phosphate dehydrogenase (NADP), EC 1.1.1.94
   Glycerol 3-phosphate + Nicotinamide adenine dinucleotide phosphate → Dihydroxyacetone phosphate + proton + Nicotinamide adenine dinucleotide phosphate - reduced  (cytosol)
   Genes: T546_RS0108685
   Rhea 11099; KEGG R00844; MetaNetX MNXR99877

101. Phosphatidylserine syntase (n-C18:0), EC 2.7.8.8
   CDP-1,2-dioctadecanoylglycerol + L-serine → CMP + proton + phosphatidylserine (dioctadecanoyl, n-C18:0)  (cytosol)
   MetaNetX MNXR69817

102. Phosphatidylserine decarboxylase (n-C18:0), EC 4.1.1.65
   proton + phosphatidylserine (dioctadecanoyl, n-C18:0) → Carbon dioxide + phosphatidylethanolamine (dioctadecanoyl, n-C18:0)  (cytosol)
   MetaNetX MNXR69806

103. Glycerophosphodiester Phosphodiesterase (Glycerophosphocholine), EC 3.1.4.2, 3.1.4.46
   sn-Glycero-3-phosphocholine + Water → Choline + Glycerol 3-phosphate + proton  (cytosol)
   Genes: T546_RS0107445
   Rhea 16064; KEGG R01030; MetaNetX MNXR100410

104. Lysophospholipase L1 (2-acylglycerophosphoethanolamine, n-C12:0), EC 3.1.1.5
   1-Acyl-sn-glycero-3-phosphoethanolamine (n-C12:0) + Water → laurate + sn-Glycero-3-phosphoethanolamine + proton  (cytosol)
   Genes: T546_RS0110960
   MetaNetX MNXR94194

105. Glycerophosphodiester phosphodiesterase (Glycerophosphoethanolamine), EC 3.1.4.46
   sn-Glycero-3-phosphoethanolamine + Water → Ethanolamine + Glycerol 3-phosphate + proton  (cytosol)
   Genes: T546_RS0107445
   MetaNetX MNXR2803

106. Lysophospholipase L1 (2-acylglycerophosphoethanolamine, n-C14:0), EC 3.1.1.5
   1-Acyl-sn-glycero-3-phosphoethanolamine (n-C14:0) + Water → sn-Glycero-3-phosphoethanolamine + proton + tetradecanoate (n-C14:0)  (cytosol)
   Genes: T546_RS0110960
   MetaNetX MNXR3277

107. Lysophospholipase L1 (2-acylglycerophosphoethanolamine, n-C14:1), EC 3.1.1.5
   1-Acyl-sn-glycero-3-phosphoethanolamine (n-C14:1) + Water → sn-Glycero-3-phosphoethanolamine + proton + tetradecenoate (n-C14:1)  (cytosol)
   Genes: T546_RS0110960
   MetaNetX MNXR94195

108. Lysophospholipase L1 (2-acylglycerophosphoethanolamine, n-C16:0), EC 3.1.1.5
   1-Acyl-sn-glycero-3-phosphoethanolamine (n-C16:0) + Water → sn-Glycero-3-phosphoethanolamine + proton + Hexadecanoate (n-C16:0)  (cytosol)
   Genes: T546_RS0110960
   MetaNetX MNXR3279

109. Lysophospholipase L1 (2-acylglycerophosphoethanolamine, n-C16:1), EC 3.1.1.5
   1-Acyl-sn-glycero-3-phosphoethanolamine (n-C16:1) + Water → sn-Glycero-3-phosphoethanolamine + proton + Hexadecenoate (n-C16:1)  (cytosol)
   Genes: T546_RS0110960
   MetaNetX MNXR94196

110. Lysophospholipase L1 (2-acylglycerophosphoethanolamine, n-C18:0), EC 3.1.1.5
   1-Acyl-sn-glycero-3-phosphoethanolamine (n-C18:0) + Water → sn-Glycero-3-phosphoethanolamine + proton + octadecanoate (n-C18:0)  (cytosol)
   Genes: T546_RS0110960
   MetaNetX MNXR80382

111. Lysophospholipase L1 (2-acylglycerophosphoethanolamine, n-C18:1), EC 3.1.1.5
   1-Acyl-sn-glycero-3-phosphoethanolamine (n-C18:1) + Water → sn-Glycero-3-phosphoethanolamine + proton + octadecenoate (n-C18:1)  (cytosol)
   Genes: T546_RS0110960
   MetaNetX MNXR80383

112. Lysophospholipase L1 (2-acylglycerophosphoglycerol, n-C12:0), EC 3.1.1.5
   1-Acyl-sn-glycero-3-phosphoglycerol (n-C12:0) + Water → laurate + Glycerophosphoglycerol + proton  (cytosol)
   Genes: T546_RS0110960
   MetaNetX MNXR94197

113. Glycerophosphodiester phosphodiesterase (Glycerophosphoglycerol), EC 3.1.4.46
   Glycerophosphoglycerol + Water → Glycerol 3-phosphate + Glycerol + proton  (cytosol)
   Genes: T546_RS0107445
   MetaNetX MNXR69183

114. Lysophospholipase L1 (2-acylglycerophosphoglycerol, n-C14:0), EC 3.1.1.5
   1-Acyl-sn-glycero-3-phosphoglycerol (n-C14:0) + Water → Glycerophosphoglycerol + proton + tetradecanoate (n-C14:0)  (cytosol)
   Genes: T546_RS0110960
   MetaNetX MNXR94198

115. Lysophospholipase L1 (2-acylglycerophosphoglycerol, n-C14:1), EC 3.1.1.5
   1-Acyl-sn-glycero-3-phosphoglycerol (n-C14:1) + Water → Glycerophosphoglycerol + proton + tetradecenoate (n-C14:1)  (cytosol)
   Genes: T546_RS0110960
   MetaNetX MNXR94199

116. Lysophospholipase L1 (2-acylglycerophosphoglycerol, n-C16:0), EC 3.1.1.5
   1-Acyl-sn-glycero-3-phosphoglycerol (n-C16:0) + Water → Glycerophosphoglycerol + proton + Hexadecanoate (n-C16:0)  (cytosol)
   Genes: T546_RS0110960
   MetaNetX MNXR94200

117. Lysophospholipase L1 (2-acylglycerophosphoglycerol, n-C16:1), EC 3.1.1.5
   1-Acyl-sn-glycero-3-phosphoglycerol (n-C16:1) + Water → Glycerophosphoglycerol + proton + Hexadecenoate (n-C16:1)  (cytosol)
   Genes: T546_RS0110960
   MetaNetX MNXR94201

118. Lysophospholipase L1 (2-acylglycerophosphoglycerol, n-C18:0), EC 3.1.1.5
   1-Acyl-sn-glycero-3-phosphoglycerol (n-C18:0) + Water → Glycerophosphoglycerol + proton + octadecanoate (n-C18:0)  (cytosol)
   Genes: T546_RS0110960
   MetaNetX MNXR94202

119. Lysophospholipase L1 (2-acylglycerophosphoglycerol, n-C18:1), EC 3.1.1.5
   1-Acyl-sn-glycero-3-phosphoglycerol (n-C18:1) + Water → Glycerophosphoglycerol + proton + octadecenoate (n-C18:1)  (cytosol)
   Genes: T546_RS0110960
   MetaNetX MNXR69346

120. Lysophospholipase L2 (2-acylglycerophosphotidate, n-C12:0), EC 3.1.1.5
   2-dodecanoyl-sn-glycerol 3-phosphate + Water → laurate + Glycerol 3-phosphate + 2 proton  (cytosol)
   Genes: T546_RS0110960
   MetaNetX MNXR69347

121. Lysophospholipase L2 (2-acylglycerophosphotidate, n-C14:0), EC 3.1.1.5
   2-tetradecanoyl-sn-glycerol 3-phosphate + Water → Glycerol 3-phosphate + 2 proton + tetradecanoate (n-C14:0)  (cytosol)
   Genes: T546_RS0110960
   MetaNetX MNXR69348

122. Lysophospholipase L2 (2-acylglycerophosphotidate, n-C14:1), EC 3.1.1.5
   2-tetradec-7-enoyl-sn-glycerol 3-phosphate + Water → Glycerol 3-phosphate + 2 proton + tetradecenoate (n-C14:1)  (cytosol)
   Genes: T546_RS0110960
   MetaNetX MNXR69349

123. Lysophospholipase L2 (2-acylglycerophosphotidate, n-C16:0), EC 3.1.1.5
   2-hexadecanoyl-sn-glycerol 3-phosphate + Water → Glycerol 3-phosphate + 2 proton + Hexadecanoate (n-C16:0)  (cytosol)
   Genes: T546_RS0110960
   MetaNetX MNXR83224

124. Lysophospholipase L2 (2-acylglycerophosphotidate, n-C16:1), EC 3.1.1.5
   2-hexadec-9-enoyl-sn-glycerol 3-phosphate + Water → Glycerol 3-phosphate + 2 proton + Hexadecenoate (n-C16:1)  (cytosol)
   Genes: T546_RS0110960
   MetaNetX MNXR80385

125. Lysophospholipase L2 (2-acylglycerophosphotidate, n-C18:0), EC 3.1.1.5
   2-octadecanoyl-sn-glycerol 3-phosphate + Water → Glycerol 3-phosphate + 2 proton + octadecanoate (n-C18:0)  (cytosol)
   Genes: T546_RS0110960
   MetaNetX MNXR83225

126. Lysophospholipase L2 (2-acylglycerophosphotidate, n-C18:1), EC 3.1.1.5
   2-octadec-11-enoyl-sn-glycerol 3-phosphate + Water → Glycerol 3-phosphate + 2 proton + octadecenoate (n-C18:1)  (cytosol)
   Genes: T546_RS0110960
   MetaNetX MNXR69352

127. Lysophospholipase L2 (2-acylglycerophosphoethanolamine, n-C12:0), EC 3.1.1.5
   2-Acyl-sn-glycero-3-phosphoethanolamine (n-C12:0) + Water → laurate + sn-Glycero-3-phosphoethanolamine + proton  (cytosol)
   Genes: T546_RS0110960
   MetaNetX MNXR94217

128. Lysophospholipase L2 (2-acylglycerophosphoethanolamine, n-C14:0), EC 3.1.1.5
   2-Acyl-sn-glycero-3-phosphoethanolamine (n-C14:0) + Water → sn-Glycero-3-phosphoethanolamine + proton + tetradecanoate (n-C14:0)  (cytosol)
   Genes: T546_RS0110960
   MetaNetX MNXR3312

129. Lysophospholipase L2 (2-acylglycerophosphoethanolamine, n-C14:1), EC 3.1.1.5
   2-Acyl-sn-glycero-3-phosphoethanolamine (n-C14:1) + Water → sn-Glycero-3-phosphoethanolamine + proton + tetradecenoate (n-C14:1)  (cytosol)
   Genes: T546_RS0110960
   MetaNetX MNXR94218

130. Lysophospholipase L2 (2-acylglycerophosphoethanolamine, n-C16:0), EC 3.1.1.5
   2-Acyl-sn-glycero-3-phosphoethanolamine (n-C16:0) + Water → sn-Glycero-3-phosphoethanolamine + proton + Hexadecanoate (n-C16:0)  (cytosol)
   Genes: T546_RS0110960
   MetaNetX MNXR69370

131. Lysophospholipase L2 (2-acylglycerophosphoethanolamine, n-C16:1), EC 3.1.1.5
   2-Acyl-sn-glycero-3-phosphoethanolamine (n-C16:1) + Water → sn-Glycero-3-phosphoethanolamine + proton + Hexadecenoate (n-C16:1)  (cytosol)
   Genes: T546_RS0110960
   MetaNetX MNXR94219

132. Lysophospholipase L2 (2-acylglycerophosphoethanolamine, n-C18:0), EC 3.1.1.5
   2-Acyl-sn-glycero-3-phosphoethanolamine (n-C18:0) + Water → sn-Glycero-3-phosphoethanolamine + proton + octadecanoate (n-C18:0)  (cytosol)
   Genes: T546_RS0110960
   MetaNetX MNXR69371

133. Lysophospholipase L2 (2-acylglycerophosphoethanolamine, n-C18:1), EC 3.1.1.5
   2-Acyl-sn-glycero-3-phosphoethanolamine (n-C18:1) + Water → sn-Glycero-3-phosphoethanolamine + proton + octadecenoate (n-C18:1)  (cytosol)
   Genes: T546_RS0110960
   MetaNetX MNXR94220

134. Lysophospholipase L2 (2-acylglycerophosphoglycerol, n-C12:0), EC 3.1.1.5
   2-Acyl-sn-glycero-3-phosphoglycerol (n-C12:0) + Water → laurate + Glycerophosphoglycerol + proton  (cytosol)
   Genes: T546_RS0110960
   MetaNetX MNXR94221

135. Lysophospholipase L2 (2-acylglycerophosphoglycerol, n-C14:0), EC 3.1.1.5
   2-Acyl-sn-glycero-3-phosphoglycerol (n-C14:0) + Water → Glycerophosphoglycerol + proton + tetradecanoate (n-C14:0)  (cytosol)
   Genes: T546_RS0110960
   MetaNetX MNXR94222

136. Lysophospholipase L2 (2-acylglycerophosphoglycerol, n-C14:1), EC 3.1.1.5
   2-Acyl-sn-glycero-3-phosphoglycerol (n-C14:1) + Water → Glycerophosphoglycerol + proton + tetradecenoate (n-C14:1)  (cytosol)
   Genes: T546_RS0110960
   MetaNetX MNXR94223

137. Lysophospholipase L2 (2-acylglycerophosphoglycerol, n-C16:0), EC 3.1.1.5
   2-Acyl-sn-glycero-3-phosphoglycerol (n-C16:0) + Water → Glycerophosphoglycerol + proton + Hexadecanoate (n-C16:0)  (cytosol)
   Genes: T546_RS0110960
   MetaNetX MNXR94224

138. Lysophospholipase L2 (2-acylglycerophosphoglycerol, n-C16:1), EC 3.1.1.5
   2-Acyl-sn-glycero-3-phosphoglycerol (n-C16:1) + Water → Glycerophosphoglycerol + proton + Hexadecenoate (n-C16:1)  (cytosol)
   Genes: T546_RS0110960
   MetaNetX MNXR94225

139. Lysophospholipase L2 (2-acylglycerophosphoglycerol, n-C18:0), EC 3.1.1.5
   2-Acyl-sn-glycero-3-phosphoglycerol (n-C18:0) + Water → Glycerophosphoglycerol + proton + octadecanoate (n-C18:0)  (cytosol)
   Genes: T546_RS0110960
   MetaNetX MNXR94226

140. Lysophospholipase L2 (2-acylglycerophosphoglycerol, n-C18:1), EC 3.1.1.5
   2-Acyl-sn-glycero-3-phosphoglycerol (n-C18:1) + Water → Glycerophosphoglycerol + proton + octadecenoate (n-C18:1)  (cytosol)
   Genes: T546_RS0110960
   MetaNetX MNXR94227

Subsystem: Glycerophospholipid metabolism